# Solute transport > carrier-mediated transport > DMT superfamily > NST-TPT group

Organism: Secale cereale
Source: MapMan bin assignment (PLAZA 5.0)

Solute transport > carrier-mediated transport > DMT superfamily > NST-TPT group > phosphometabolite transporter (TPT/PPT/GPT/XPT) (10):
- GWHGASIY000952
- GWHGASIY001510
- GWHGASIY001579
- GWHGASIY007948
- GWHGASIY014074
- GWHGASIY014568
- GWHGASIY016675
- GWHGASIY025803
- GWHGASIY028591
- GWHGASIY039206

Solute transport > carrier-mediated transport > DMT superfamily > NST-TPT group > nucleotide sugar transporter (UAfT) (6):
- GWHGASIY004058
- GWHGASIY016289
- GWHGASIY018310
- GWHGASIY025389
- GWHGASIY039446
- GWHGASIY042529

Solute transport > carrier-mediated transport > DMT superfamily > NST-TPT group > nucleotide sugar transporter (UUAT) (3):
- GWHGASIY032454
- GWHGASIY000638
- GWHGASIY000636

Solute transport > carrier-mediated transport > DMT superfamily > NST-TPT group > phosphometabolite transporter (KVAG) (3):
GWHGASIY012207, GWHGASIY039590, GWHGASIY011052

Solute transport > carrier-mediated transport > DMT superfamily > NST-TPT group > nucleotide sugar transporter (URGT/UXT) (13):
- GWHGASIY009925
- GWHGASIY043182
- GWHGASIY001841
- GWHGASIY001465
- GWHGASIY001467
- GWHGASIY013565
- GWHGASIY042404
- GWHGASIY025420
- GWHGASIY035614
- GWHGASIY009503
- GWHGASIY013570
- GWHGASIY009502
- GWHGASIY007584

Solute transport > carrier-mediated transport > DMT superfamily > NST-TPT group > nucleotide sugar transporter (GONST1/2/3/4) (9):
GWHGASIY043603 GWHGASIY018490 GWHGASIY025887 GWHGASIY038167 GWHGASIY002662 GWHGASIY029882 GWHGASIY002339 GWHGASIY021249 GWHGASIY039582

Solute transport > carrier-mediated transport > DMT superfamily > NST-TPT group > nucleotide sugar transporter (UTR1/5) (3):
- GWHGASIY000462
- GWHGASIY030108
- GWHGASIY039964

Solute transport > carrier-mediated transport > DMT superfamily > NST-TPT group > nucleotide sugar transporter (UTR6) (2):
- GWHGASIY009711
- GWHGASIY016968

Solute transport > carrier-mediated transport > DMT superfamily > NST-TPT group > nucleotide sugar transporter (CSTLP) (3):
- GWHGASIY040149
- GWHGASIY007638
- GWHGASIY007647

Solute transport > carrier-mediated transport > DMT superfamily > NST-TPT group > nucleotide sugar transporter (UTR7) (2):
- GWHGASIY021325
- GWHGASIY032155

Solute transport > carrier-mediated transport > DMT superfamily > NST-TPT group > nucleotide sugar transporter (ROCK) (1):
GWHGASIY031961

Identifier: 24.2.1.1
Parent bin: Solute transport > carrier-mediated transport > DMT superfamily
Child terms with annotated genes: Solute transport > carrier-mediated transport > DMT superfamily > NST-TPT group > phosphometabolite transporter (TPT/PPT/GPT/XPT) (10); Solute transport > carrier-mediated transport > DMT superfamily > NST-TPT group > nucleotide sugar transporter (UAfT) (6); Solute transport > carrier-mediated transport > DMT superfamily > NST-TPT group > nucleotide sugar transporter (UUAT) (3); Solute transport > carrier-mediated transport > DMT superfamily > NST-TPT group > phosphometabolite transporter (KVAG) (3); Solute transport > carrier-mediated transport > DMT superfamily > NST-TPT group > nucleotide sugar transporter (URGT/UXT) (13); Solute transport > carrier-mediated transport > DMT superfamily > NST-TPT group > nucleotide sugar transporter (GONST1/2/3/4) (9); Solute transport > carrier-mediated transport > DMT superfamily > NST-TPT group > nucleotide sugar transporter (UTR1/5) (3); Solute transport > carrier-mediated transport > DMT superfamily > NST-TPT group > nucleotide sugar transporter (UTR6) (2); Solute transport > carrier-mediated transport > DMT superfamily > NST-TPT group > nucleotide sugar transporter (CSTLP) (3); Solute transport > carrier-mediated transport > DMT superfamily > NST-TPT group > nucleotide sugar transporter (UTR7) (2); Solute transport > carrier-mediated transport > DMT superfamily > NST-TPT group > nucleotide sugar transporter (ROCK) (1)
